N(7)-methylguanine-tRNA biosynthesis in Anopheles sinensis

Class: tRNA modification. Proteins placed by automatic annotation (unreviewed entries).

Member: tRNA (guanine(46)-N(7))-methyltransferase (EC 2.1.1.33). Genes: ASIC020841 (A0A084WQV1)
  guanosine(46) in tRNA + S-adenosyl-L-methionine = N(7)-methylguanosine(46) in tRNA + S-adenosyl-L-homocysteine [RHEA:42708]
Other members. Genes: ASIC013322 (A0A084W576)
